# Parathyroid hormone synthesis, secretion and action - Cercocebus atys (sooty mangabey)
KEGG pathway caty04928
Organism: Cercocebus atys (sooty mangabey) (Eukaryotes > Animals > Mammals > Primates)
The steps and any description are KEGG's general ones. This genome's genes are matched to them by orthology.
Class: Organismal Systems > Endocrine system

Interactions and regulation (reference wiring, genes placed by orthology):
* Key: -> activation, -| inhibition, => induced expression, =| repressed expression, --- binding, -+- dissociation, ..> indirect effect, -/- lost interaction, ... state change.
* Calcium cation -> CASR
* CASR -> GNAI2/GNAI1/GNAI3; GNAQ/GNA11
* GNAI2/GNAI1/GNAI3 -| ADCY1 group (ADCY1, ADCY2, ADCY3, ADCY4, ADCY5, ADCY6, ADCY7, ADCY8, ADCY9)
* ADCY1 group -> 3',5'-Cyclic AMP
* GNAQ/GNA11 -> PLCB2 group (PLCB2, PLCB3, PLCB4, PLCB1)
* PLCB2 group -> D-myo-Inositol 1,4,5-trisphosphate
* D-myo-Inositol 1,4,5-trisphosphate -> ITPR1/ITPR2/ITPR3
* GCM2/GCM1 => PTH
* MAFB => PTH
* GATA3 => PTH
* SP1 => PTH
* FGF23 -> FGFR1
* FGFR1 --- KL
* Calcitriol -> VDR
* VDR =| PTH
* MAPK1/MAPK3 -> EGR1
* EGR1 =| PTH
* the complex of FGFR1 + KL -> MAPK1/MAPK3 (indirect effect)
* MAPK1/MAPK3 -> 105600428 [SGK1] (phosphorylation)
* MAPK1/MAPK3 -| CYP27B1 (indirect effect)
* MAPK1/MAPK3 -> CYP24A1 (indirect effect)
* 105600428 [SGK1] -> WNK2 group (WNK2, WNK4, WNK1, WNK3); NHERF1 (phosphorylation)
* WNK2 group -> TRPV5; OXSR1/STK39 (phosphorylation)
* OXSR1/STK39 -> SLC12A3 (phosphorylation)
* Calcium cation -> PRKCA/PRKCB/PRKCG
* PRKCA/PRKCB/PRKCG -> TRPV5; NHERF1 (phosphorylation)
* SLC34A2/SLC34A3/SLC34A1 --- NHERF1
* PTH -> PTH1R
* PTH1R -> ARRB1/ARRB2; GNAQ/GNA11; 105585318 [GNAS]/105585319 [GNAS]; GNA12/GNA13; GNAI2/GNAI1/GNAI3
* PLCB2 group -> Diacylglycerol
* Diacylglycerol -> PRKCA/PRKCB/PRKCG
* GNA12/GNA13 -> ARHGEF1/ARHGEF11/AKAP13
* ARHGEF1/ARHGEF11/AKAP13 -> RHOA
* RHOA -> PLD2/PLD1
* 105585318 [GNAS]/105585319 [GNAS] -> ADCY1 group
* 3',5'-Cyclic AMP -> PRKACG/PRKACB/PRKACA
* PRKACG/PRKACB/PRKACA -> CYP27B1 (indirect effect)
* PRKACG/PRKACB/PRKACA -| CYP24A1; MEF2A/MEF2C/MEF2D (indirect effect)
* PRKACG/PRKACB/PRKACA -> TRPV5; NHERF1; NACA2/NACA/105586547 [EGD2]; CREB1 group (CREB1, ATF2, CREB3L2, CREB3L3, CREB3L1, CREB3L4, CREB3, ATF4, CREB5, ATF6B); RUNX2 (phosphorylation)
* PRKACG/PRKACB/PRKACA => NR4A2 (indirect effect)
* NR4A2 => FGF23
* MEF2A/MEF2C/MEF2D => SOST
* RUNX2 => MMP13
* CREB1 group => TNFSF11; BCL2; CDKN1A; FOS
* ARRB1/ARRB2 -> ARAF/BRAF/RAF1
* ARAF/BRAF/RAF1 -> MAP2K1 (phosphorylation)
* MAP2K1 -> MAPK1/MAPK3 (phosphorylation)
* GNAI2/GNAI1/GNAI3 -> MMP14 group (MMP14, MMP15, MMP16, MMP17, MMP24, MMP25)
* MMP14 group -> HBEGF
* HBEGF -> EGFR
* EGFR -> MAPK1/MAPK3 (indirect effect)
* PTHLH -> PTH1R
* the complex of NACA2/NACA/105586547 [EGD2] + JUND/105577328 [JUND] => BGLAP; LRP5/LRP6
* FOS --- RUNX2

Genes:
* PLD2 (105583465): phospholipase D2 isoform X1 [K01115; EC 3.1.4.4]
* PLD1 (105586073): phospholipase D1 isoform X1 [K01115; EC 3.1.4.4]
* BCL2 (105590006): apoptosis regulator Bcl-2 isoform X1 [K02161]
* PRKCA (105599331): protein kinase C alpha type isoform X1 [K02677; EC 2.7.11.13]
* LRP5 (105577325): low-density lipoprotein receptor-related protein 5 isoform X1 [K03068]
* LRP6 (105585153): low-density lipoprotein receptor-related protein 6 isoform X1 [K03068]
* NACA2 (105583347): nascent polypeptide-associated complex subunit alpha [K03626]
* 105586547: nascent polypeptide-associated complex subunit alpha [K03626]
* NACA (105587284): nascent polypeptide-associated complex subunit alpha [K03626]
* PRKACG (105584148): cAMP-dependent protein kinase catalytic subunit gamma [K04345; EC 2.7.11.11]
* PRKACB (105593561): cAMP-dependent protein kinase catalytic subunit beta isoform X1 [K04345; EC 2.7.11.11]
* PRKACA (105601580): cAMP-dependent protein kinase catalytic subunit alpha [K04345; EC 2.7.11.11]
* GNA12 (105571739): guanine nucleotide-binding protein subunit alpha-12 isoform X1 [K04346]
* EGFR (105588269): epidermal growth factor receptor isoform X1 [K04361; EC 2.7.10.1]
* FGFR1 (105590801): fibroblast growth factor receptor 1 isoform X1 [K04362; EC 2.7.10.1]
* BRAF (105589671): serine/threonine-protein kinase B-raf isoform X1 [K04365; EC 2.7.11.1]
* RAF1 (105585803): RAF proto-oncogene serine/threonine-protein kinase isoform X1 [K04366; EC 2.7.11.1]
* MAP2K1 (105601165): dual specificity mitogen-activated protein kinase kinase 1 [K04368; EC 2.7.12.2]
* MAPK1 (105598233): mitogen-activated protein kinase 1 [K04371; EC 2.7.11.24]
* MAPK3 (105598850): mitogen-activated protein kinase 3 [K04371; EC 2.7.11.24]
* ATF4 (105572871): cyclic AMP-dependent transcription factor ATF-4 [K04374]
* FOS (105590868): proto-oncogene c-Fos [K04379]
* ARRB1 (105578731): beta-arrestin-1 isoform X1 [K04439]
* ARRB2 (105583572): beta-arrestin-2 isoform X1 [K04439]
* 105577328: transcription factor jun-D [K04449]
* JUND (105601697): LOW QUALITY PROTEIN: transcription factor jun-D [K04449]
* ATF2 (105579833): cyclic AMP-dependent transcription factor ATF-2 isoform X1 [K04450]
* MEF2C (105599094): myocyte-specific enhancer factor 2C isoform X1 [K04454]
* RHOA (105573691): transforming protein RhoA [K04513]
* PTH1R (105573618): parathyroid hormone/parathyroid hormone-related peptide receptor isoform X1 [K04585]
* CASR (105589770): extracellular calcium-sensing receptor isoform X1 [K04612]
* GNAI2 (105573715): guanine nucleotide-binding protein G(i) subunit alpha-2 [K04630]
* GNAI1 (105583233): guanine nucleotide-binding protein G(i) subunit alpha-1 [K04630]
* GNAI3 (105594342): guanine nucleotide-binding protein G(k) subunit alpha [K04630]
* 105585318: guanine nucleotide-binding protein G(s) subunit alpha [K04632]
* 105585319: guanine nucleotide-binding protein G(s) subunit alpha [K04632]
* GNAQ (105584209): guanine nucleotide-binding protein G(q) subunit alpha [K04634]
* GNA11 (105591769): guanine nucleotide-binding protein subunit alpha-11 [K04635]
* GNA13 (105573047): guanine nucleotide-binding protein subunit alpha-13 isoform X1 [K04639]
* SP1 (105580268): transcription factor Sp1 isoform X1 [K04684]
* ITPR1 (105585726): LOW QUALITY PROTEIN: inositol 1,4,5-trisphosphate receptor type 1 [K04958]
* ITPR2 (105601409): inositol 1,4,5-trisphosphate receptor type 2 isoform X1 [K04959]
* ITPR3 (105593244): LOW QUALITY PROTEIN: inositol 1,4,5-trisphosphate receptor type 3 [K04960]
* TRPV5 (105584636): transient receptor potential cation channel subfamily V member 5 [K04974]
* PTH (105595713): parathyroid hormone [K05261]
* TNFSF11 (105587810): tumor necrosis factor ligand superfamily member 11 isoform X1 [K05473]
* PLCB2 (105574260): 1-phosphatidylinositol 4,5-bisphosphate phosphodiesterase beta-2 [K05858; EC 3.1.4.11]
* PLCB3 (105577494): 1-phosphatidylinositol 4,5-bisphosphate phosphodiesterase beta-3 isoform X1 [K05858; EC 3.1.4.11]
* PLCB4 (105582089): 1-phosphatidylinositol 4,5-bisphosphate phosphodiesterase beta-4 isoform X1 [K05858; EC 3.1.4.11]
* PLCB1 (105582092): 1-phosphatidylinositol 4,5-bisphosphate phosphodiesterase beta-1 [K05858; EC 3.1.4.11]
* CREB1 (105580103): cyclic AMP-responsive element-binding protein 1 isoform X1 [K05870]
* CDKN1A (105592567): cyclin-dependent kinase inhibitor 1 [K06625]
* CYP24A1 (105585362): 1,25-dihydroxyvitamin D(3) 24-hydroxylase, mitochondrial [K07436; EC 1.14.15.16]
* CYP27B1 (105587234): 25-hydroxyvitamin D-1 alpha hydroxylase, mitochondrial isoform X1 [K07438; EC 1.14.15.18]
* MMP14 (105598793): matrix metalloproteinase-14 [K07763; EC 3.4.24.80]
* MMP13 (105588768): collagenase 3 [K07994; EC 3.4.24.-]
* MMP15 (105587864): matrix metalloproteinase-15 isoform X1 [K07995; EC 3.4.24.-]
* MMP16 (105572876): matrix metalloproteinase-16 isoform X1 [K07996; EC 3.4.24.-]
* MMP17 (105591064): matrix metalloproteinase-17 isoform X1 [K07997; EC 3.4.24.-]
* MMP24 (105582314): matrix metalloproteinase-24 isoform X1 [K08002; EC 3.4.24.-]
* MMP25 (105572061): matrix metalloproteinase-25 isoform X1 [K08003; EC 3.4.24.-]
* ADCY1 (105588320): adenylate cyclase type 1 [K08041; EC 4.6.1.1]
* ADCY2 (105585972): adenylate cyclase type 2 isoform X1 [K08042; EC 4.6.1.1]
* ADCY3 (105578529): adenylate cyclase type 3 isoform X1 [K08043; EC 4.6.1.1]
* ADCY4 (105600225): adenylate cyclase type 4 isoform X1 [K08044; EC 4.6.1.1]
* ADCY5 (105589787): adenylate cyclase type 5 isoform X1 [K08045; EC 4.6.1.1]
* ADCY6 (105580404): adenylate cyclase type 6 isoform X1 [K08046; EC 4.6.1.1]
* ADCY7 (105588901): adenylate cyclase type 7 isoform X1 [K08047; EC 4.6.1.1]
* ADCY8 (105588369): adenylate cyclase type 8 isoform X1 [K08048; EC 4.6.1.1]
* ADCY9 (105572097): adenylate cyclase type 9 isoform X1 [K08049; EC 4.6.1.1]
* HBEGF (105599879): proheparin-binding EGF-like growth factor [K08523]
* RXRA (105580532): retinoic acid receptor RXR-alpha isoform X1 [K08524]
* RXRB (105593512): retinoic acid receptor RXR-beta isoform X1 [K08525]
* RXRG (105598273): retinoic acid receptor RXR-gamma isoform X1 [K08526]
* VDR (105580437): vitamin D3 receptor [K08539]
* NR4A2 (105576001): nuclear receptor subfamily 4 group A member 2 isoform X1 [K08558]
* OXSR1 (105573903): serine/threonine-protein kinase OSR1 isoform X1 [K08835; EC 2.7.11.1]
* STK39 (105576083): STE20/SPS1-related proline-alanine-rich protein kinase isoform X1 [K08835; EC 2.7.11.1]
* ARAF (105590503): serine/threonine-protein kinase A-Raf [K08845; EC 2.7.11.1]
* WNK2 (105578922): serine/threonine-protein kinase WNK2 isoform X1 [K08867; EC 2.7.11.1]
* WNK4 (105579687): serine/threonine-protein kinase WNK4 isoform X1 [K08867; EC 2.7.11.1]
* WNK1 (105582948): serine/threonine-protein kinase WNK1 isoform X1 [K08867; EC 2.7.11.1]
* WNK3 (105598632): serine/threonine-protein kinase WNK3 isoform X1 [K08867; EC 2.7.11.1]
* MAFB (105588399): transcription factor MAFB [K09036]
* CREB5 (105595971): cyclic AMP-responsive element-binding protein 5 isoform X1 [K09047]
* CREB3L2 (105589639): cyclic AMP-responsive element-binding protein 3-like protein 2 [K09048]
* CREB3L3 (105591802): cyclic AMP-responsive element-binding protein 3-like protein 3 isoform X1 [K09048]
* CREB3L1 (105592792): cyclic AMP-responsive element-binding protein 3-like protein 1 isoform X1 [K09048]
* CREB3L4 (105593478): cyclic AMP-responsive element-binding protein 3-like protein 4 isoform X1 [K09048]
* CREB3 (105598130): cyclic AMP-responsive element-binding protein 3 [K09048]
* ATF6B (105574100): cyclic AMP-dependent transcription factor ATF-6 beta isoform X1 [K09049]
* EGR1 (105599843): early growth response protein 1 [K09203]
* MEF2A (105593995): myocyte-specific enhancer factor 2A isoform X1 [K09260]
* MEF2D (105594520): MADS-box transcription enhancer factor 2D [K09262]
* RUNX2 (105590944): runt-related transcription factor 2 [K09278]
* ARHGEF1 (105598037): rho guanine nucleotide exchange factor 1 isoform X1 [K12330]
* ARHGEF11 (105594543): Rho guanine nucleotide exchange factor 11 [K12331]
* PDE4A (105571284): cAMP-specific 3',5'-cyclic phosphodiesterase 4A [K13293; EC 3.1.4.53]
* PDE4D (105573787): cAMP-specific 3',5'-cyclic phosphodiesterase 4D isoform X1 [K13293; EC 3.1.4.53]
* PDE4B (105595909): cAMP-specific 3',5'-cyclic phosphodiesterase 4B isoform X1 [K13293; EC 3.1.4.53]
* PDE4C (105601694): cAMP-specific 3',5'-cyclic phosphodiesterase 4C isoform X1 [K13293; EC 3.1.4.53]
* 105600428: serine/threonine-protein kinase Sgk1 isoform X1 [K13302; EC 2.7.11.1]
* NHERF1 (105577765): sodium/hydrogen exchange regulatory cofactor NHE-RF1 [K13365]
* SLC12A3 (105588283): solute carrier family 12 (sodium/chloride transporter), member 3 [K14426]
* SLC34A2 (105578983): solute carrier family 34 (sodium-dependent phosphate cotransporter) [K14683]
* SLC34A3 (105580622): solute carrier family 34 (sodium-dependent phosphate cotransporter) [K14683]
* SLC34A1 (105581724): solute carrier family 34 (sodium-dependent phosphate cotransporter) [K14683]
* KL (105587890): LOW QUALITY PROTEIN: klotho [K14756; EC 3.2.1.31]
* AKAP13 (105592439): A-kinase anchor protein 13 [K16529]
* SOST (105584834): sclerostin [K16834]
* GATA3 (105597475): GATA-binding protein 3 [K17895]
* PRKCB (105586076): protein kinase C beta type isoform X1 [K19662; EC 2.7.11.13]
* PRKCG (105595654): protein kinase C gamma type [K19663; EC 2.7.11.13]
* GCM2 (105572528): chorion-specific transcription factor GCM [K21598]
* GCM1 (105590328): chorion-specific transcription factor GCM [K21598]
* FGF23 (105582993): fibroblast growth factor 23 [K22428]
* PTHLH (105601555): parathyroid hormone-related hormone [K22608]
* BGLAP (105594511): osteocalcin [K22609]
